Organism: Filobasidium floriforme. Proteins placed by automatic annotation (unreviewed entries).

Sub-pathway: sirohydrochlorin from precorrin-2
Step 1 of 1: precorrin-2 dehydrogenase (EC 1.3.1.76). Genes: FFLO_03897 (A0A8K0JJV5)
  precorrin-2 + NAD(+) = sirohydrochlorin + NADH + 2 H(+) [RHEA:15613]

Pathway: siroheme biosynthesis (porphyrin-containing compound metabolism) in Filobasidium floriforme.
